Organism: Opisthorchis viverrini. Proteins placed by automatic annotation (unreviewed entries).

Sub-pathway: protein N(6)-(lipoyl)lysine from octanoyl-[acyl-carrier-protein]
Step 2 of 2: lipoyl synthase (EC 2.8.1.8). Genes: T265_00618 (A0A075A5C8)
  [[Fe-S] cluster scaffold protein carrying a second [4Fe-4S](2+) cluster] + N(6)-octanoyl-L-lysyl-[protein] + 2 oxidized [2Fe-2S]-[ferredoxin] + 2 S-adenosyl-L-methionine + 4 H(+) = [[Fe-S] cluster scaffold protein] + N(6)-[(R)-dihydrolipoyl]-L-lysyl-[protein] + 4 Fe(3+) + 2 hydrogen sulfide + 2 5'-deoxyadenosine + 2 L-methionine + 2 reduced [2Fe-2S]-[ferredoxin] [RHEA:16585]

Not placed at a step:
Other members. Genes: X801_01260 (A0A1S8X815)

Pathway: protein lipoylation via endogenous pathway (protein modification) in Opisthorchis viverrini.
